L-phenylalanine degradation in Eoetvoesiella caeni

Class: Amino-acid degradation. Proteins placed by automatic annotation (unreviewed entries).

Other members. Genes: DFR37_109148 (A0A366H8B9)
